# Solute transport > carrier-mediated transport > plastidial iron permease (PIC1)

Organism: Daucus carota
Source: MapMan bin assignment (PLAZA 5.0)

Genes assigned to this bin (2):
- DCAR_001641
- DCAR_021989

Identifier: 24.2.24
Parent bin: Solute transport > carrier-mediated transport
